MapMan bin: Photosynthesis > photophosphorylation > photosystem II > PS-II complex > reaction center complex > component D1/PsbA
Species: Manihot esculenta
Database: MapMan bin assignment (MapMan store resource 540)
Identifier: 1.1.1.2.1.1
Parent bin: Photosynthesis > photophosphorylation > photosystem II > PS-II complex > reaction center complex

Genes assigned to this bin (1):
- psbA (photosystem II protein D1)
